Transport, Inner Membrane in Carnobacterium viridans MPL 11
Subsystem of EMBL GEMs Carnobacterium viridans MPL 11, a genome-scale metabolic model of Carnobacterium viridans MPL 11. It holds 45 reactions and 20 genes.
The model file names no subsystems; reactions are grouped by the subsystem or pathway that their identifiers have in BiGG, VMH, KEGG or MetaCyc, so a group may be only a fragment of its pathway.

1. 2-Acyl-sn-glycero-3-phosphatidate (n-C16:0) transporter via facilitated diffusion (periplasm) (2AGPA160tipp)
   2-hexadecanoyl-sn-glycerol 3-phosphate [periplasm] → 2-hexadecanoyl-sn-glycerol 3-phosphate [cytosol]

2. 2-Acyl-sn-glycero-3-phosphoethanolamine (n-C16:1) transporter via facilitated diffusion (periplasm) (2AGPE161tipp)
   2-Acyl-sn-glycero-3-phosphoethanolamine (n-C16:1) [periplasm] → 2-Acyl-sn-glycero-3-phosphoethanolamine (n-C16:1) [cytosol]

3. 2-Acyl-sn-glycero-3-phosphoglycerol (n-C12:0) transporter via facilitated diffusion (periplasm) (2AGPG120tipp)
   2-Acyl-sn-glycero-3-phosphoglycerol (n-C12:0) [periplasm] → 2-Acyl-sn-glycero-3-phosphoglycerol (n-C12:0) [cytosol]

4. 2-Acyl-sn-glycero-3-phosphoglycerol (n-C14:0) transporter via facilitated diffusion (periplasm) (2AGPG140tipp)
   2-Acyl-sn-glycero-3-phosphoglycerol (n-C14:0) [periplasm] → 2-Acyl-sn-glycero-3-phosphoglycerol (n-C14:0) [cytosol]

5. 2-Acyl-sn-glycero-3-phosphoglycerol (n-C16:1) transporter via facilitated diffusion (periplasm) (2AGPG161tipp)
   2-Acyl-sn-glycero-3-phosphoglycerol (n-C16:1) [periplasm] → 2-Acyl-sn-glycero-3-phosphoglycerol (n-C16:1) [cytosol]

6. 2-Acyl-sn-glycero-3-phosphoglycerol (n-C18:0) transporter via facilitated diffusion (periplasm) (2AGPG180tipp)
   2-Acyl-sn-glycero-3-phosphoglycerol (n-C18:0) [periplasm] → 2-Acyl-sn-glycero-3-phosphoglycerol (n-C18:0) [cytosol]

7. 2-oxobutanoate transport out via proton symport (periplasm) (2OBUTt2ipp)
   2-Oxobutanoate [cytosol] + H+ [cytosol] → H+ [periplasm] + 2-Oxobutanoate [periplasm]

8. 4 hydroxyphenylacetate transport in via proton symport periplasm (4HOXPACt2pp)
   H+ [periplasm] + 4-Hydroxyphenylacetate [periplasm] → H+ [cytosol] + 4-Hydroxyphenylacetate [cytosol]
   Genes: WP_089977804.1

9. Adenine transport via proton symport (reversible) (periplasm) (ADEt2rpp)
   Adenine [periplasm] + H+ [periplasm] ⇌ Adenine [cytosol] + H+ [cytosol]
   Genes: WP_089976146.1

10. L-arabinose transport via proton symport (periplasm) (ARBt2rpp)
   L-Arabinose [periplasm] + H+ [periplasm] ⇌ L-Arabinose [cytosol] + H+ [cytosol]
   Genes: WP_089977527.1

11. L-aspartate transport in via proton symport (periplasm) (ASPt2pp)
   L-Aspartate [periplasm] + H+ [periplasm] → L-Aspartate [cytosol] + H+ [cytosol]
   Genes: WP_089976534.1

12. Cellobiose transport via PEPPyr PTS (CELBpts)
   Phosphoenolpyruvate [cytosol] + Cellobiose [extracellular space] → Pyruvate [cytosol] + 6pgg c [cytosol]
   Genes: WP_035022122.1 and WP_089977941.1 and WP_089978451.1

13. L-carnitine outward transport (H+ antiport) (CRNt2rpp)
   L-Carnitine [periplasm] + H+ [periplasm] ⇌ L-Carnitine [cytosol] + H+ [cytosol]

14. Cytosine transport in via proton symport (periplasm) (CSNt2pp)
   Cytosine [periplasm] + H+ [periplasm] → Cytosine [cytosol] + H+ [cytosol]
   Genes: WP_089976884.1

15. Sn-glycerol-3-phosphoglycerol transport via ABC system (periplasm) (G3PGabcpp)
   ATP [cytosol] + H2O [cytosol] + Glycerophosphoglycerol [periplasm] → ADP [cytosol] + Glycerophosphoglycerol [cytosol] + H+ [cytosol] + Phosphate [cytosol]

16. D-glucose transport via ABC system (periplasm) (GLCabcpp), EC 3.6.3.17
   ATP [cytosol] + H2O [cytosol] + D-Glucose [periplasm] → ADP [cytosol] + D-Glucose [cytosol] + H+ [cytosol] + Phosphate [cytosol]

17. L-glutamate transport via proton symport, reversible (periplasm) (GLUt2rpp)
   L-Glutamate [periplasm] + H+ [periplasm] ⇌ L-Glutamate [cytosol] + H+ [cytosol]
   Genes: WP_089976534.1

18. Glycerol transport via channel (periplasm) (GLYCtpp)
   Glycerol [cytosol] ⇌ Glycerol [periplasm]
   Genes: none (spontaneous)

19. H2O transport via diffusion (periplasm) (H2Otpp)
   H2O [periplasm] ⇌ H2O [cytosol]
   Genes: none (spontaneous)

20. H2s transport (periplasm) (H2St1pp)
   Hydrogen sulfide [cytosol] → Hydrogen sulfide [periplasm]
   Genes: none (spontaneous)

21. Phosphatidate transport via ABC system (n-C16:0, periplasm) (PA160abcpp)
   ATP [cytosol] + H2O [cytosol] + 1,2-dihexadecanoyl-sn-glycerol 3-phosphate [cytosol] → ADP [cytosol] + H+ [cytosol] + Phosphate [cytosol] + 1,2-dihexadecanoyl-sn-glycerol 3-phosphate [periplasm]
   Genes: WP_089975124.1 or WP_089975909.1

22. Phosphatidylethanolamine transport via ABC system (n-C12:0, periplasm) (PE120abcpp)
   ATP [cytosol] + H2O [cytosol] + Phosphatidylethanolamine (didodecanoyl, n-C12:0) [cytosol] → ADP [cytosol] + H+ [cytosol] + Phosphate [cytosol] + Phosphatidylethanolamine (didodecanoyl, n-C12:0) [periplasm]
   Genes: WP_089975124.1 or WP_089975909.1

23. Phosphatidylethanolamine transport via ABC system (n-C14:0, periplasm) (PE140abcpp)
   ATP [cytosol] + H2O [cytosol] + Phosphatidylethanolamine (ditetradecanoyl, n-C14:0) [cytosol] → ADP [cytosol] + H+ [cytosol] + Phosphate [cytosol] + Phosphatidylethanolamine (ditetradecanoyl, n-C14:0) [periplasm]
   Genes: WP_089975124.1 or WP_089975909.1

24. Phosphatidylethanolamine transport via ABC system (n-C16:0, periplasm) (PE160abcpp)
   ATP [cytosol] + H2O [cytosol] + Phosphatidylethanolamine (dihexadecanoyl, n-C16:0) [cytosol] → ADP [cytosol] + H+ [cytosol] + Phosphate [cytosol] + Phosphatidylethanolamine (dihexadecanoyl, n-C16:0) [periplasm]
   Genes: WP_089975124.1 or WP_089975909.1

25. Phosphatidylethanolamine transport via ABC system (n-C16:1, periplasm) (PE161abcpp)
   ATP [cytosol] + H2O [cytosol] + Phosphatidylethanolamine (dihexadec-9enoyl, n-C16:1) [cytosol] → ADP [cytosol] + H+ [cytosol] + Phosphate [cytosol] + Phosphatidylethanolamine (dihexadec-9enoyl, n-C16:1) [periplasm]
   Genes: WP_089975124.1 or WP_089975909.1

26. Phosphatidylethanolamine transport via ABC system (n-C18:0, periplasm) (PE180abcpp)
   ATP [cytosol] + H2O [cytosol] + Phosphatidylethanolamine (dioctadecanoyl, n-C18:0) [cytosol] → ADP [cytosol] + H+ [cytosol] + Phosphate [cytosol] + Phosphatidylethanolamine (dioctadecanoyl, n-C18:0) [periplasm]
   Genes: WP_089975124.1 or WP_089975909.1

27. Phosphatidylglycerol transport via ABC system (n-C12:0, periplasm) (PG120abcpp)
   ATP [cytosol] + H2O [cytosol] + Phosphatidylglycerol (didodecanoyl, n-C12:0) [cytosol] → ADP [cytosol] + H+ [cytosol] + Phosphate [cytosol] + Phosphatidylglycerol (didodecanoyl, n-C12:0) [periplasm]
   Genes: WP_089975124.1 or WP_089975909.1

28. Phosphatidylglycerol transport via ABC system (n-C14:0, periplasm) (PG140abcpp)
   ATP [cytosol] + H2O [cytosol] + Phosphatidylglycerol (ditetradecanoyl, n-C14:0) [cytosol] → ADP [cytosol] + H+ [cytosol] + Phosphate [cytosol] + Phosphatidylglycerol (ditetradecanoyl, n-C14:0) [periplasm]
   Genes: WP_089975124.1 or WP_089975909.1

29. Phosphatidylglycerol transport via ABC system (n-C16:1, periplasm) (PG161abcpp)
   ATP [cytosol] + H2O [cytosol] + Phosphatidylglycerol (dihexadec-9-enoyl, n-C16:1) [cytosol] → ADP [cytosol] + H+ [cytosol] + Phosphate [cytosol] + Phosphatidylglycerol (dihexadec-9-enoyl, n-C16:1) [periplasm]
   Genes: WP_089975124.1 or WP_089975909.1

30. Phosphatidylglycerol transport via ABC system (n-C18:0, periplasm) (PG180abcpp)
   ATP [cytosol] + H2O [cytosol] + Phosphatidylglycerol (dioctadecanoyl, n-C18:0) [cytosol] → ADP [cytosol] + H+ [cytosol] + Phosphate [cytosol] + Phosphatidylglycerol (dioctadecanoyl, n-C18:0) [periplasm]
   Genes: WP_089975124.1 or WP_089975909.1

31. Phosphatidylglycerol transport via ABC system (n-C18:1, periplasm) (PG181abcpp)
   ATP [cytosol] + H2O [cytosol] + Phosphatidylglycerol (dioctadec-11-enoyl, n-C18:1) [cytosol] → ADP [cytosol] + H+ [cytosol] + Phosphate [cytosol] + Phosphatidylglycerol (dioctadec-11-enoyl, n-C18:1) [periplasm]
   Genes: WP_089975124.1 or WP_089975909.1

32. Phosphatidylglycerophosphate transport via ABC system (n-C16:1, periplasm) (PGP161abcpp)
   ATP [cytosol] + H2O [cytosol] + Phosphatidylglycerophosphate (dihexadec-9-enoyl, n-C16:1) [cytosol] → ADP [cytosol] + H+ [cytosol] + Phosphate [cytosol] + Phosphatidylglycerophosphate (dihexadec-9-enoyl, n-C16:1) [periplasm]
   Genes: WP_089975124.1 or WP_089975909.1

33. Putrescine transport via ABC system (periplasm) (PTRCabcpp), EC 3.6.3.31
   ATP [cytosol] + H2O [cytosol] + Putrescine [periplasm] → ADP [cytosol] + H+ [cytosol] + Phosphate [cytosol] + Putrescine [cytosol]
   Genes: WP_023179411.1

34. L-serine reversible transport via proton symport (periplasm) (SERt2rpp)
   H+ [periplasm] + L-Serine [periplasm] ⇌ H+ [cytosol] + L-Serine [cytosol]

35. L-serine via sodium symport (periplasm) (SERt4pp)
   Sodium [periplasm] + L-Serine [periplasm] → Sodium [cytosol] + L-Serine [cytosol]
   Genes: WP_089976314.1

36. Sucrose transport via PEP:Pyr  (periplasm) (SUCptspp)
   Phosphoenolpyruvate [cytosol] + Sucrose [periplasm] → Pyruvate [cytosol] + Sucrose 6-phosphate [cytosol]
   Genes: WP_089976408.1

37. L-threonine reversible transport via proton symport (periplasm) (THRt2rpp)
   H+ [periplasm] + L-Threonine [periplasm] ⇌ H+ [cytosol] + L-Threonine [cytosol]

38. L-threonine  via sodium symport (periplasm) (THRt4pp)
   Sodium [periplasm] + L-Threonine [periplasm] → Sodium [cytosol] + L-Threonine [cytosol]
   Genes: WP_089976314.1

39. Uracil transport in via proton symport (periplasm) (URAt2pp)
   H+ [periplasm] + Uracil [periplasm] → H+ [cytosol] + Uracil [cytosol]
   Genes: WP_089977508.1

40. L-cysteine uptake via ABC system (periplasm) (CYSabcpp), EC 3.6.3.21
   ATP [cytosol] + H2O [cytosol] + L-Cysteine [periplasm] → ADP [cytosol] + L-Cysteine [cytosol] + H+ [cytosol] + Phosphate [cytosol]
   Genes: WP_081896531.1 and WP_089974672.1 and WP_089974677.1

41. L-cysteine export via facilitated transport (CYStpp)
   L-Cysteine [cytosol] → L-Cysteine [periplasm]
   Genes: WP_089975810.1

42. D-arabinose transport via ABC system (periplasm) (DARBabcpp)
   ATP [cytosol] + H2O [cytosol] + D Arabinose [periplasm] → ADP [cytosol] + H+ [cytosol] + Phosphate [cytosol] + D Arabinose [cytosol]

43. D-arabinose transport via proton antiport (periplasm) (DARBt3ipp)
   H+ [periplasm] + D Arabinose [cytosol] → H+ [cytosol] + D Arabinose [periplasm]
   Genes: WP_035021769.1

44. Glutathione export via ABC system (cytoplasm to periplasm) (GTHRDabc2pp)
   ATP [cytosol] + Reduced glutathione [cytosol] + H2O [cytosol] → ADP [cytosol] + H+ [cytosol] + Phosphate [cytosol] + Reduced glutathione [periplasm]
   Genes: WP_089976595.1

45. Reduced glutathione via ABC system (periplasm) (GTHRDabcpp)
   ATP [cytosol] + H2O [cytosol] + Reduced glutathione [periplasm] → ADP [cytosol] + Reduced glutathione [cytosol] + H+ [cytosol] + Phosphate [cytosol]

Genes: WP_089977804.1, WP_089976146.1, WP_089977527.1, WP_089976534.1, WP_035022122.1, WP_089977941.1, WP_089978451.1, WP_089976884.1, WP_081896531.1, WP_089974672.1, WP_089974677.1, WP_089975810.1, WP_035021769.1, WP_089976595.1, WP_089975124.1, WP_089975909.1, WP_023179411.1, WP_089976314.1, WP_089976408.1, WP_089977508.1